One subsystem of Paraburkholderia_fungorum_MAG_03_testmultiplegenomes (TheMEMOLab/SalmonMicrobialGenomeAtlas_SMGA), a genome-scale metabolic model of Paraburkholderia fungorum: 165 reactions and 321 genes (part 2 of 2).
The model file names no subsystems; reactions are grouped by the subsystem or pathway that their identifiers have in BiGG, VMH, KEGG or MetaCyc, so a group may be only a fragment of its pathway.

- H+ [extracellular space] + Potassium [extracellular space] + Cadmium [cytosol] <-> H+ [cytosol] + Cadmium [extracellular space] + Potassium [cytosol]. cadminum transport out via antiport, encoded by Paraburkholderia_fungorum_MAG_03__testmultiplegenomes.RAST.CDS.3740 or Paraburkholderia_fungorum_MAG_03__testmultiplegenomes.RAST.CDS.3674.
- Potassium [cytosol] -> Potassium [extracellular space]. TRANS RXN 187ce (EC 1.A.1.-.-), encoded by Paraburkholderia_fungorum_MAG_03__testmultiplegenomes.RAST.CDS.6245 or Paraburkholderia_fungorum_MAG_03__testmultiplegenomes.RAST.CDS.5787 or Paraburkholderia_fungorum_MAG_03__testmultiplegenomes.RAST.CDS.5198.
- H+ [extracellular space] + Potassium [extracellular space] + Zinc [cytosol] <-> H+ [cytosol] + Zinc [extracellular space] + Potassium [cytosol]. ZN2t4, encoded by Paraburkholderia_fungorum_MAG_03__testmultiplegenomes.RAST.CDS.3674 or Paraburkholderia_fungorum_MAG_03__testmultiplegenomes.RAST.CDS.3740.
- H+ [extracellular space] + Potassium [extracellular space] <-> H+ [cytosol] + Potassium [cytosol]. TRANS RXN 3ce (EC 2.A.37.-.-), encoded by Paraburkholderia_fungorum_MAG_03__testmultiplegenomes.RAST.CDS.1724 or Paraburkholderia_fungorum_MAG_03__testmultiplegenomes.RAST.CDS.3948.
- ATP [cytosol] + H2O [cytosol] + Zinc [extracellular space] -> H+ [cytosol] + ADP [cytosol] + Phosphate [cytosol] + Zinc [cytosol]. zinc transport via ABC system (EC 3.A.1.15.-, 7.2.2.s), encoded by (Paraburkholderia_fungorum_MAG_03__testmultiplegenomes.RAST.CDS.6125 or Paraburkholderia_fungorum_MAG_03__testmultiplegenomes.RAST.CDS.231) or (Paraburkholderia_fungorum_MAG_03__testmultiplegenomes.RAST.CDS.229 or Paraburkholderia_fungorum_MAG_03__testmultiplegenomes.RAST.CDS.228) or (Paraburkholderia_fungorum_MAG_03__testmultiplegenomes.RAST.CDS.6124 or Paraburkholderia_fungorum_MAG_03__testmultiplegenomes.RAST.CDS.230).
- ATP [cytosol] + H2O [cytosol] + Potassium [extracellular space] -> H+ [cytosol] + ADP [cytosol] + Phosphate [cytosol] + Potassium [cytosol]. K plus importing ATPase (EC 3.6.3.10, 3.6.3.12, 7.2.2.d), encoded by (Paraburkholderia_fungorum_MAG_03__testmultiplegenomes.RAST.CDS.95 or Paraburkholderia_fungorum_MAG_03__testmultiplegenomes.RAST.CDS.1199) or (Paraburkholderia_fungorum_MAG_03__testmultiplegenomes.RAST.CDS.96 or Paraburkholderia_fungorum_MAG_03__testmultiplegenomes.RAST.CDS.1198) or (Paraburkholderia_fungorum_MAG_03__testmultiplegenomes.RAST.CDS.94 or Paraburkholderia_fungorum_MAG_03__testmultiplegenomes.RAST.CDS.1200).
- Cytosine [extracellular space] + H+ [extracellular space] <-> H+ [cytosol] + Cytosine [cytosol]. TRANS RXN 199ce, encoded by Paraburkholderia_fungorum_MAG_03__testmultiplegenomes.RAST.CDS.1656 or Paraburkholderia_fungorum_MAG_03__testmultiplegenomes.RAST.CDS.6554 or Paraburkholderia_fungorum_MAG_03__testmultiplegenomes.RAST.CDS.5236 or Paraburkholderia_fungorum_MAG_03__testmultiplegenomes.RAST.CDS.1996 or Paraburkholderia_fungorum_MAG_03__testmultiplegenomes.RAST.CDS.1679.
- ATP [cytosol] + H2O [cytosol] + Cys Gly [extracellular space] -> H+ [cytosol] + ADP [cytosol] + Phosphate [cytosol] + Cys Gly [cytosol]. oligopeptide transporting ATPase (EC 3.6.3.23, 3.A.1.5.-), encoded by Paraburkholderia_fungorum_MAG_03__testmultiplegenomes.RAST.CDS.3027 or Paraburkholderia_fungorum_MAG_03__testmultiplegenomes.RAST.CDS.3029 or (Paraburkholderia_fungorum_MAG_03__testmultiplegenomes.RAST.CDS.3024 or Paraburkholderia_fungorum_MAG_03__testmultiplegenomes.RAST.CDS.3025) or (Paraburkholderia_fungorum_MAG_03__testmultiplegenomes.RAST.CDS.5159 or Paraburkholderia_fungorum_MAG_03__testmultiplegenomes.RAST.CDS.3026) or (Paraburkholderia_fungorum_MAG_03__testmultiplegenomes.RAST.CDS.3028 or Paraburkholderia_fungorum_MAG_03__testmultiplegenomes.RAST.CDS.5161).
- ATP [cytosol] + H2O [cytosol] + Ethanesulfonate [extracellular space] -> H+ [cytosol] + ADP [cytosol] + Phosphate [cytosol] + Ethanesulfonate [cytosol]. ethanesulfonate transport via ABC system, encoded by Paraburkholderia_fungorum_MAG_03__testmultiplegenomes.RAST.CDS.6412 or (Paraburkholderia_fungorum_MAG_03__testmultiplegenomes.RAST.CDS.5173 and (Paraburkholderia_fungorum_MAG_03__testmultiplegenomes.RAST.CDS.5171 or Paraburkholderia_fungorum_MAG_03__testmultiplegenomes.RAST.CDS.973 or Paraburkholderia_fungorum_MAG_03__testmultiplegenomes.RAST.CDS.5172 or Paraburkholderia_fungorum_MAG_03__testmultiplegenomes.RAST.CDS.415)) or Paraburkholderia_fungorum_MAG_03__testmultiplegenomes.RAST.CDS.5390 or Paraburkholderia_fungorum_MAG_03__testmultiplegenomes.RAST.CDS.5389.
- Fumarate [extracellular space] + H+ [extracellular space] <-> H+ [cytosol] + Fumarate [cytosol]. Transport of dicarboxylates extracellular (EC 2.A.56.-.-), encoded by (Paraburkholderia_fungorum_MAG_03__testmultiplegenomes.RAST.CDS.4438 or Paraburkholderia_fungorum_MAG_03__testmultiplegenomes.RAST.CDS.4990) or (Paraburkholderia_fungorum_MAG_03__testmultiplegenomes.RAST.CDS.5556 or Paraburkholderia_fungorum_MAG_03__testmultiplegenomes.RAST.CDS.5879).
- 4-Aminobutanoate [extracellular space] + H+ [extracellular space] <-> H+ [cytosol] + 4-Aminobutanoate [cytosol]. Proline specific permease, encoded by Paraburkholderia_fungorum_MAG_03__testmultiplegenomes.RAST.CDS.3466 or Paraburkholderia_fungorum_MAG_03__testmultiplegenomes.RAST.CDS.4454.
- D-Glucarate [extracellular space] + H+ [extracellular space] <-> H+ [cytosol] + D-Glucarate [cytosol]. D glucarate transport via proton symport reversible (EC 2.A.3.1.-), encoded by Paraburkholderia_fungorum_MAG_03__testmultiplegenomes.RAST.CDS.5550.
- D-Glucuronate [extracellular space] + H+ [extracellular space] <-> H+ [cytosol] + D-Glucuronate [cytosol]. D glucuronate transport via proton symport reversible (EC 2.A.1.14.-), encoded by Paraburkholderia_fungorum_MAG_03__testmultiplegenomes.RAST.CDS.5544 or Paraburkholderia_fungorum_MAG_03__testmultiplegenomes.RAST.CDS.2707.
- Glycine [extracellular space] + H+ [extracellular space] <-> H+ [cytosol] + Glycine [cytosol]. TRANS RXNBWI 115637cemaizeexpGLY (EC 2.A.3.1.-), encoded by unknown gene.
- ATP [cytosol] + H2O [cytosol] + Hexanesulfonate [extracellular space] -> H+ [cytosol] + ADP [cytosol] + Phosphate [cytosol] + Hexanesulfonate [cytosol]. hexanesulfonate transport via ABC system, encoded by Paraburkholderia_fungorum_MAG_03__testmultiplegenomes.RAST.CDS.6412 or (Paraburkholderia_fungorum_MAG_03__testmultiplegenomes.RAST.CDS.5173 and (Paraburkholderia_fungorum_MAG_03__testmultiplegenomes.RAST.CDS.415 or Paraburkholderia_fungorum_MAG_03__testmultiplegenomes.RAST.CDS.5172 or Paraburkholderia_fungorum_MAG_03__testmultiplegenomes.RAST.CDS.5171 or Paraburkholderia_fungorum_MAG_03__testmultiplegenomes.RAST.CDS.973)) or Paraburkholderia_fungorum_MAG_03__testmultiplegenomes.RAST.CDS.5390 or Paraburkholderia_fungorum_MAG_03__testmultiplegenomes.RAST.CDS.5389.
- ATP [cytosol] + H2O [cytosol] + Isethionic acid [extracellular space] -> H+ [cytosol] + ADP [cytosol] + Phosphate [cytosol] + Isethionic acid [cytosol]. Isethionate transport via ABC system, encoded by Paraburkholderia_fungorum_MAG_03__testmultiplegenomes.RAST.CDS.6412 or (Paraburkholderia_fungorum_MAG_03__testmultiplegenomes.RAST.CDS.5173 and (Paraburkholderia_fungorum_MAG_03__testmultiplegenomes.RAST.CDS.973 or Paraburkholderia_fungorum_MAG_03__testmultiplegenomes.RAST.CDS.5171 or Paraburkholderia_fungorum_MAG_03__testmultiplegenomes.RAST.CDS.5172 or Paraburkholderia_fungorum_MAG_03__testmultiplegenomes.RAST.CDS.415)) or Paraburkholderia_fungorum_MAG_03__testmultiplegenomes.RAST.CDS.5390 or Paraburkholderia_fungorum_MAG_03__testmultiplegenomes.RAST.CDS.5389.
- ATP [cytosol] + H2O [cytosol] + L-Cysteate [extracellular space] -> H+ [cytosol] + ADP [cytosol] + Phosphate [cytosol] + L-Cysteate [cytosol]. cysteate transport via ABC system, encoded by (Paraburkholderia_fungorum_MAG_03__testmultiplegenomes.RAST.CDS.415 or Paraburkholderia_fungorum_MAG_03__testmultiplegenomes.RAST.CDS.5172 or Paraburkholderia_fungorum_MAG_03__testmultiplegenomes.RAST.CDS.973 or Paraburkholderia_fungorum_MAG_03__testmultiplegenomes.RAST.CDS.5171) and Paraburkholderia_fungorum_MAG_03__testmultiplegenomes.RAST.CDS.5173.
- H+ [extracellular space] + L-Lactate [extracellular space] <-> H+ [cytosol] + L-Lactate [cytosol]. L lactate reversible transport via proton symport, encoded by Paraburkholderia_fungorum_MAG_03__testmultiplegenomes.RAST.CDS.1978 or Paraburkholderia_fungorum_MAG_03__testmultiplegenomes.RAST.CDS.4112.
- H+ [extracellular space] + D-Malate [extracellular space] <-> H+ [cytosol] + D-Malate [cytosol]. D malate transport in via proton symport, encoded by Paraburkholderia_fungorum_MAG_03__testmultiplegenomes.RAST.CDS.4990 or Paraburkholderia_fungorum_MAG_03__testmultiplegenomes.RAST.CDS.4438.
- ATP [cytosol] + H2O [cytosol] + Maltotriose [extracellular space] -> H+ [cytosol] + ADP [cytosol] + Phosphate [cytosol] + Maltotriose [cytosol]. ATP phosphohydrolase disaccharide importing (EC 3.6.3.18), encoded by Paraburkholderia_fungorum_MAG_03__testmultiplegenomes.RAST.CDS.570 and (Paraburkholderia_fungorum_MAG_03__testmultiplegenomes.RAST.CDS.4800 or Paraburkholderia_fungorum_MAG_03__testmultiplegenomes.RAST.CDS.573).
- ATP [cytosol] + H2O [cytosol] + L-Methionine Sulfoxide [extracellular space] -> H+ [cytosol] + ADP [cytosol] + Phosphate [cytosol] + L-Methionine Sulfoxide [cytosol]. L methionine S oxide transport via ABC system, encoded by (Paraburkholderia_fungorum_MAG_03__testmultiplegenomes.RAST.CDS.114 or Paraburkholderia_fungorum_MAG_03__testmultiplegenomes.RAST.CDS.4949 or Paraburkholderia_fungorum_MAG_03__testmultiplegenomes.RAST.CDS.5162 or Paraburkholderia_fungorum_MAG_03__testmultiplegenomes.RAST.CDS.2356 or Paraburkholderia_fungorum_MAG_03__testmultiplegenomes.RAST.CDS.3710) and (Paraburkholderia_fungorum_MAG_03__testmultiplegenomes.RAST.CDS.3709 or Paraburkholderia_fungorum_MAG_03__testmultiplegenomes.RAST.CDS.117).
- ATP [cytosol] + H2O [cytosol] + L-methionine-R-sulfoxide [extracellular space] -> H+ [cytosol] + ADP [cytosol] + Phosphate [cytosol] + L-methionine-R-sulfoxide [cytosol]. L methionine R oxide transport via ABC system, encoded by (Paraburkholderia_fungorum_MAG_03__testmultiplegenomes.RAST.CDS.3710 or Paraburkholderia_fungorum_MAG_03__testmultiplegenomes.RAST.CDS.2356 or Paraburkholderia_fungorum_MAG_03__testmultiplegenomes.RAST.CDS.5162 or Paraburkholderia_fungorum_MAG_03__testmultiplegenomes.RAST.CDS.4949 or Paraburkholderia_fungorum_MAG_03__testmultiplegenomes.RAST.CDS.114) and (Paraburkholderia_fungorum_MAG_03__testmultiplegenomes.RAST.CDS.3709 or Paraburkholderia_fungorum_MAG_03__testmultiplegenomes.RAST.CDS.117).
- H+ [extracellular space] + Manganese [extracellular space] -> H+ [cytosol] + Manganese [cytosol]. manganese transport in via proton symport (EC 2.A.55.-.-), encoded by Paraburkholderia_fungorum_MAG_03__testmultiplegenomes.RAST.CDS.119 or Paraburkholderia_fungorum_MAG_03__testmultiplegenomes.RAST.CDS.6538.
- ATP [cytosol] + H2O [cytosol] + MOPS [extracellular space] -> H+ [cytosol] + ADP [cytosol] + Phosphate [cytosol] + MOPS [cytosol]. MOPS transport via ABC system, encoded by Paraburkholderia_fungorum_MAG_03__testmultiplegenomes.RAST.CDS.5173 and (Paraburkholderia_fungorum_MAG_03__testmultiplegenomes.RAST.CDS.973 or Paraburkholderia_fungorum_MAG_03__testmultiplegenomes.RAST.CDS.5171 or Paraburkholderia_fungorum_MAG_03__testmultiplegenomes.RAST.CDS.415 or Paraburkholderia_fungorum_MAG_03__testmultiplegenomes.RAST.CDS.5172).
- ATP [cytosol] + H2O [cytosol] + Methanesulfonate [extracellular space] -> H+ [cytosol] + ADP [cytosol] + Phosphate [cytosol] + Methanesulfonate [cytosol]. methanesulfonate transport via ABC system, encoded by Paraburkholderia_fungorum_MAG_03__testmultiplegenomes.RAST.CDS.6412 or (Paraburkholderia_fungorum_MAG_03__testmultiplegenomes.RAST.CDS.5173 and (Paraburkholderia_fungorum_MAG_03__testmultiplegenomes.RAST.CDS.5172 or Paraburkholderia_fungorum_MAG_03__testmultiplegenomes.RAST.CDS.415 or Paraburkholderia_fungorum_MAG_03__testmultiplegenomes.RAST.CDS.5171 or Paraburkholderia_fungorum_MAG_03__testmultiplegenomes.RAST.CDS.973)) or Paraburkholderia_fungorum_MAG_03__testmultiplegenomes.RAST.CDS.5390 or Paraburkholderia_fungorum_MAG_03__testmultiplegenomes.RAST.CDS.5389.
- H+ [extracellular space] + Nitrate [extracellular space] -> H+ [cytosol] + Nitrate [cytosol]. nitrate transport in via proton symport, encoded by Paraburkholderia_fungorum_MAG_03__testmultiplegenomes.RAST.CDS.2679 or Paraburkholderia_fungorum_MAG_03__testmultiplegenomes.RAST.CDS.2680.
- H+ [extracellular space] + Riboflavin [extracellular space] <-> H+ [cytosol] + Riboflavin [cytosol]. riboflavin transport in via proton symport, encoded by unknown gene.
- H+ [extracellular space] + Succinate [extracellular space] <-> H+ [cytosol] + Succinate [cytosol]. Transport of succinate extracellular (EC 2.A.56.-.-), encoded by (Paraburkholderia_fungorum_MAG_03__testmultiplegenomes.RAST.CDS.4990 or Paraburkholderia_fungorum_MAG_03__testmultiplegenomes.RAST.CDS.4438) or (Paraburkholderia_fungorum_MAG_03__testmultiplegenomes.RAST.CDS.5556 or Paraburkholderia_fungorum_MAG_03__testmultiplegenomes.RAST.CDS.5879).
- ATP [cytosol] + H2O [cytosol] + Sulfoacetate [extracellular space] -> H+ [cytosol] + ADP [cytosol] + Phosphate [cytosol] + Sulfoacetate [cytosol]. sulfoacetate transport via ABC system, encoded by Paraburkholderia_fungorum_MAG_03__testmultiplegenomes.RAST.CDS.6412 or (Paraburkholderia_fungorum_MAG_03__testmultiplegenomes.RAST.CDS.5173 and (Paraburkholderia_fungorum_MAG_03__testmultiplegenomes.RAST.CDS.5171 or Paraburkholderia_fungorum_MAG_03__testmultiplegenomes.RAST.CDS.973 or Paraburkholderia_fungorum_MAG_03__testmultiplegenomes.RAST.CDS.5172 or Paraburkholderia_fungorum_MAG_03__testmultiplegenomes.RAST.CDS.415)) or Paraburkholderia_fungorum_MAG_03__testmultiplegenomes.RAST.CDS.5390 or Paraburkholderia_fungorum_MAG_03__testmultiplegenomes.RAST.CDS.5389.
- H+ [extracellular space] + Thymine [extracellular space] <-> H+ [cytosol] + Thymine [cytosol]. thymine transport inout via proton symport, encoded by Paraburkholderia_fungorum_MAG_03__testmultiplegenomes.RAST.CDS.3761.
- H+ [extracellular space] + L-Tryptophan [extracellular space] <-> H+ [cytosol] + L-Tryptophan [cytosol]. TRANS RXNBWI 115637cemaizeexpTRP (EC 2.A.3.1.-), encoded by Paraburkholderia_fungorum_MAG_03__testmultiplegenomes.RAST.CDS.6278.
- D-Galacturonate [extracellular space] + H+ [extracellular space] <-> H+ [cytosol] + D-Galacturonate [cytosol]. D galacturonate transport via proton symport reversible (EC 2.A.1.14.-), encoded by Paraburkholderia_fungorum_MAG_03__testmultiplegenomes.RAST.CDS.2707 or Paraburkholderia_fungorum_MAG_03__testmultiplegenomes.RAST.CDS.5544.
- 2-Dehydro-3-deoxy-D-gluconate [extracellular space] + H+ [extracellular space] <-> H+ [cytosol] + 2-Dehydro-3-deoxy-D-gluconate [cytosol]. 2 dehydro 3 deoxy D gluconate transport via proton symport reversible, encoded by Paraburkholderia_fungorum_MAG_03__testmultiplegenomes.RAST.CDS.421.
- Allantoin [extracellular space] + H+ [extracellular space] <-> H+ [cytosol] + Allantoin [cytosol]. allantoin transport in via proton symport, encoded by Paraburkholderia_fungorum_MAG_03__testmultiplegenomes.RAST.CDS.1679 or Paraburkholderia_fungorum_MAG_03__testmultiplegenomes.RAST.CDS.1996 or Paraburkholderia_fungorum_MAG_03__testmultiplegenomes.RAST.CDS.5236 or Paraburkholderia_fungorum_MAG_03__testmultiplegenomes.RAST.CDS.1656 or Paraburkholderia_fungorum_MAG_03__testmultiplegenomes.RAST.CDS.6554.
- 1,2-Diacyl-sn-glycerol (dioctadecanoyl, n-C18:0) [extracellular space] -> 1,2-Diacyl-sn-glycerol (dioctadecanoyl, n-C18:0) [cytosol]. 1 2 diacylglycerol transport via flipping periplasm to cytoplasm n C18 0, encoded by unknown gene.
- ATP [cytosol] + H2O [cytosol] + Adenosylcobalamin [extracellular space] -> H+ [cytosol] + ADP [cytosol] + Phosphate [cytosol] + Adenosylcobalamin [cytosol]. Adenosylcobalamin transport via ABC system periplasm (EC 3.6.3.33), encoded by Paraburkholderia_fungorum_MAG_03__testmultiplegenomes.RAST.CDS.2094 or Paraburkholderia_fungorum_MAG_03__testmultiplegenomes.RAST.CDS.2100.
- ATP [cytosol] + H2O [cytosol] + D-Alanyl-D-alanine [extracellular space] -> H+ [cytosol] + ADP [cytosol] + Phosphate [cytosol] + D-Alanyl-D-alanine [cytosol]. D alanyl D alanine DalaDala transport via ABC system periplasm (EC 3.6.3.23), encoded by Paraburkholderia_fungorum_MAG_03__testmultiplegenomes.RAST.CDS.3027 or Paraburkholderia_fungorum_MAG_03__testmultiplegenomes.RAST.CDS.3029 or (Paraburkholderia_fungorum_MAG_03__testmultiplegenomes.RAST.CDS.3024 or Paraburkholderia_fungorum_MAG_03__testmultiplegenomes.RAST.CDS.3025) or (Paraburkholderia_fungorum_MAG_03__testmultiplegenomes.RAST.CDS.3026 or Paraburkholderia_fungorum_MAG_03__testmultiplegenomes.RAST.CDS.5159) or (Paraburkholderia_fungorum_MAG_03__testmultiplegenomes.RAST.CDS.3028 or Paraburkholderia_fungorum_MAG_03__testmultiplegenomes.RAST.CDS.5161).
- ATP [cytosol] + H2O [cytosol] + Cob(I)alamin [extracellular space] -> H+ [cytosol] + ADP [cytosol] + Phosphate [cytosol] + Cob(I)alamin [cytosol]. ABC 5 RXNcp (EC 3.6.3.33), encoded by (Paraburkholderia_fungorum_MAG_03__testmultiplegenomes.RAST.CDS.1274 and Paraburkholderia_fungorum_MAG_03__testmultiplegenomes.RAST.CDS.2094) or Paraburkholderia_fungorum_MAG_03__testmultiplegenomes.RAST.CDS.2100.
- Chloride [cytosol] <-> Chloride [extracellular space]. chloride Cl 1 transport via diffusion extracellular to periplasm, encoded by (Paraburkholderia_fungorum_MAG_03__testmultiplegenomes.RAST.CDS.2157 or Paraburkholderia_fungorum_MAG_03__testmultiplegenomes.RAST.CDS.4149) or (Paraburkholderia_fungorum_MAG_03__testmultiplegenomes.RAST.CDS.4149 or Paraburkholderia_fungorum_MAG_03__testmultiplegenomes.RAST.CDS.2157).
- H+ [cytosol] + Co2+ [extracellular space] -> H+ [extracellular space] + Co2+ [cytosol]. cobalt Co plus 2 transport out via proton antiport periplasm, encoded by unknown gene.
- Cyanate [extracellular space] + H+ [extracellular space] <-> H+ [cytosol] + Cyanate [cytosol]. Cyanate transport via proton symport periplasm, encoded by Paraburkholderia_fungorum_MAG_03__testmultiplegenomes.RAST.CDS.2440.
- D-Galactonate [extracellular space] + H+ [extracellular space] <-> H+ [cytosol] + D-Galactonate [cytosol]. TRANS RXN 16cp, encoded by Paraburkholderia_fungorum_MAG_03__testmultiplegenomes.RAST.CDS.1500 or Paraburkholderia_fungorum_MAG_03__testmultiplegenomes.RAST.CDS.4655.
- ATP [cytosol] + H2O [cytosol] + Reduced glutathione [extracellular space] -> H+ [cytosol] + ADP [cytosol] + Phosphate [cytosol] + Reduced glutathione [cytosol]. RXN0 11cp (EC 7.4.2.i), encoded by Paraburkholderia_fungorum_MAG_03__testmultiplegenomes.RAST.CDS.6272 or Paraburkholderia_fungorum_MAG_03__testmultiplegenomes.RAST.CDS.6273 or Paraburkholderia_fungorum_MAG_03__testmultiplegenomes.RAST.CDS.6270 or Paraburkholderia_fungorum_MAG_03__testmultiplegenomes.RAST.CDS.6271.
- Hydrogen [cytosol] <-> Hydrogen [extracellular space]. hydrogen transport via diffusion extracellular to periplasm, encoded by unknown gene.
- ATP [cytosol] + H2O [cytosol] + Mercury charged 2 [cytosol] -> H+ [cytosol] + ADP [cytosol] + Phosphate [cytosol] + Mercury charged 2 [extracellular space]. Mercury Hg plus 2 ABC transporter periplasm, encoded by Paraburkholderia_fungorum_MAG_03__testmultiplegenomes.RAST.CDS.751 or Paraburkholderia_fungorum_MAG_03__testmultiplegenomes.RAST.CDS.4032 or Paraburkholderia_fungorum_MAG_03__testmultiplegenomes.RAST.CDS.1551 or Paraburkholderia_fungorum_MAG_03__testmultiplegenomes.RAST.CDS.1550.
- 2 H+ [cytosol] + Hydrogen [cytosol] + Ubiquinone-8 [cytosol] -> 2 H+ [extracellular space] + Ubiquinol-8 [cytosol]. hydrogenase ubiquinone 8 2 protons periplasm (EC 1.18.99.1), encoded by Paraburkholderia_fungorum_MAG_03__testmultiplegenomes.RAST.CDS.1238 and (Paraburkholderia_fungorum_MAG_03__testmultiplegenomes.RAST.CDS.468 or Paraburkholderia_fungorum_MAG_03__testmultiplegenomes.RAST.CDS.4939 or Paraburkholderia_fungorum_MAG_03__testmultiplegenomes.RAST.CDS.5536 or Paraburkholderia_fungorum_MAG_03__testmultiplegenomes.RAST.CDS.2494).
- ATP [cytosol] + H2O [cytosol] + Maltohexaose [extracellular space] -> H+ [cytosol] + ADP [cytosol] + Phosphate [cytosol] + Maltohexaose [cytosol]. maltohexaose transport via ABC system periplasm, encoded by (Paraburkholderia_fungorum_MAG_03__testmultiplegenomes.RAST.CDS.573 or Paraburkholderia_fungorum_MAG_03__testmultiplegenomes.RAST.CDS.4800) or Paraburkholderia_fungorum_MAG_03__testmultiplegenomes.RAST.CDS.570.
- ATP [cytosol] + H2O [cytosol] + Magnesium [extracellular space] -> H+ [cytosol] + ADP [cytosol] + Phosphate [cytosol] + Magnesium [cytosol]. Mg2 plus importing ATPase (EC 3.6.3.2, 7.2.2.m), encoded by unknown gene.
- H+ [extracellular space] + Shikimate [extracellular space] <-> H+ [cytosol] + Shikimate [cytosol]. TRANS RXN 27cp, encoded by Paraburkholderia_fungorum_MAG_03__testmultiplegenomes.RAST.CDS.1132.
- 2 H+ [extracellular space] + Nicotinamide adenine dinucleotide - reduced [cytosol] + Nicotinamide adenine dinucleotide phosphate [cytosol] -> 2 H+ [cytosol] + Nicotinamide adenine dinucleotide [cytosol] + Nicotinamide adenine dinucleotide phosphate - reduced [cytosol]. NADP transhydrogenase periplasm (EC 1.6.1.1), encoded by Paraburkholderia_fungorum_MAG_03__testmultiplegenomes.RAST.CDS.840 or (Paraburkholderia_fungorum_MAG_03__testmultiplegenomes.RAST.CDS.839 or Paraburkholderia_fungorum_MAG_03__testmultiplegenomes.RAST.CDS.1125) or Paraburkholderia_fungorum_MAG_03__testmultiplegenomes.RAST.CDS.841.
- H+ [extracellular space] + Thiamin [extracellular space] <-> H+ [cytosol] + Thiamin [cytosol]. Thiamine transporter, encoded by Paraburkholderia_fungorum_MAG_03__testmultiplegenomes.RAST.CDS.1656 or Paraburkholderia_fungorum_MAG_03__testmultiplegenomes.RAST.CDS.6554 or Paraburkholderia_fungorum_MAG_03__testmultiplegenomes.RAST.CDS.5236 or Paraburkholderia_fungorum_MAG_03__testmultiplegenomes.RAST.CDS.1996 or Paraburkholderia_fungorum_MAG_03__testmultiplegenomes.RAST.CDS.1679.
- DTTP [extracellular space] -> DTTP [cytosol]. TRANS RXNAVI 26378cebrachyexpTTP, encoded by unknown gene.
- L-Cysteine [extracellular space] + H+ [extracellular space] <-> H+ [cytosol] + L-Cysteine [cytosol]. TRANS RXNBWI 115637cemaizeexpCYS, encoded by unknown gene.
- Biotin [extracellular space] + H+ [extracellular space] <-> H+ [cytosol] + Biotin [cytosol]. Biotin uptake, encoded by unknown gene.
- S-Adenosyl-L-methionine [extracellular space] + H+ [extracellular space] <-> H+ [cytosol] + S-Adenosyl-L-methionine [cytosol]. S adenosylmethionine permease SAM3, encoded by unknown gene.
- 6 H+ [cytosol] + 0.5 O2 [cytosol] + 2 Ferrocytochrome c-553 [cytosol] -> H2O [cytosol] + 4 H+ [extracellular space] + 2 Ferricytochrome c-553 [cytosol]. cytochrome c oxidase H plus e 2 (EC 1.9.3.1), encoded by (Paraburkholderia_fungorum_MAG_03__testmultiplegenomes.RAST.CDS.643 or Paraburkholderia_fungorum_MAG_03__testmultiplegenomes.RAST.CDS.644 or Paraburkholderia_fungorum_MAG_03__testmultiplegenomes.RAST.CDS.4958) and (Paraburkholderia_fungorum_MAG_03__testmultiplegenomes.RAST.CDS.4962 or Paraburkholderia_fungorum_MAG_03__testmultiplegenomes.RAST.CDS.643) and (Paraburkholderia_fungorum_MAG_03__testmultiplegenomes.RAST.CDS.642 or Paraburkholderia_fungorum_MAG_03__testmultiplegenomes.RAST.CDS.4963).
- 3 H+ [cytosol] + Formate [cytosol] + Ubiquinone-8 [cytosol] -> 2 H+ [extracellular space] + CO2 [cytosol] + Ubiquinol-8 [cytosol]. formate dehydrogenase quinone 8 2 protons (EC 1.2.2.1), encoded by Paraburkholderia_fungorum_MAG_03__testmultiplegenomes.RAST.CDS.45.
- 4.5 H+ [cytosol] + Nicotinamide adenine dinucleotide - reduced [cytosol] + Ubiquinone-8 [cytosol] -> 3.5 H+ [extracellular space] + Nicotinamide adenine dinucleotide [cytosol] + Ubiquinol-8 [cytosol]. NADH dehydrogenase ubiquinone 8 35 protons (EC 1.6.5.3), encoded by Paraburkholderia_fungorum_MAG_03__testmultiplegenomes.RAST.CDS.2037 and Paraburkholderia_fungorum_MAG_03__testmultiplegenomes.RAST.CDS.2048 and Paraburkholderia_fungorum_MAG_03__testmultiplegenomes.RAST.CDS.2040 and Paraburkholderia_fungorum_MAG_03__testmultiplegenomes.RAST.CDS.2035 and Paraburkholderia_fungorum_MAG_03__testmultiplegenomes.RAST.CDS.2039 and Paraburkholderia_fungorum_MAG_03__testmultiplegenomes.RAST.CDS.2044 and Paraburkholderia_fungorum_MAG_03__testmultiplegenomes.RAST.CDS.2046 and Paraburkholderia_fungorum_MAG_03__testmultiplegenomes.RAST.CDS.2045 and Paraburkholderia_fungorum_MAG_03__testmultiplegenomes.RAST.CDS.2041 and Paraburkholderia_fungorum_MAG_03__testmultiplegenomes.RAST.CDS.2038 and Paraburkholderia_fungorum_MAG_03__testmultiplegenomes.RAST.CDS.2043 and Paraburkholderia_fungorum_MAG_03__testmultiplegenomes.RAST.CDS.2042 and (Paraburkholderia_fungorum_MAG_03__testmultiplegenomes.RAST.CDS.1402 or Paraburkholderia_fungorum_MAG_03__testmultiplegenomes.RAST.CDS.2036) and Paraburkholderia_fungorum_MAG_03__testmultiplegenomes.RAST.CDS.2047.
- ATP [cytosol] + H2O [cytosol] + Pb [cytosol] -> H+ [cytosol] + ADP [cytosol] + Phosphate [cytosol] + Pb [extracellular space]. Lead Pb plus 2 ABC transporter, encoded by Paraburkholderia_fungorum_MAG_03__testmultiplegenomes.RAST.CDS.1550 or Paraburkholderia_fungorum_MAG_03__testmultiplegenomes.RAST.CDS.751 or Paraburkholderia_fungorum_MAG_03__testmultiplegenomes.RAST.CDS.4032 or Paraburkholderia_fungorum_MAG_03__testmultiplegenomes.RAST.CDS.1551.
- ATP [cytosol] + H2O [cytosol] + L Cystine [extracellular space] <-> H+ [cytosol] + ADP [cytosol] + Phosphate [cytosol] + L Cystine [cytosol]. L cystine transport via ABC system (EC 3.A.1.3.-), encoded by Paraburkholderia_fungorum_MAG_03__testmultiplegenomes.RAST.CDS.1991 or Paraburkholderia_fungorum_MAG_03__testmultiplegenomes.RAST.CDS.1992 or Paraburkholderia_fungorum_MAG_03__testmultiplegenomes.RAST.CDS.1993.
- Methane [extracellular space] <-> Methane [cytosol]. Methane Transport, encoded by unknown gene.
- Methanol [extracellular space] <-> Methanol [cytosol]. Methanol diffusion, encoded by unknown gene.
- H+ [cytosol] + Diphosphate [cytosol] -> H+ [extracellular space] + Diphosphate [extracellular space]. phosphate ABC transporter permease protein, encoded by Paraburkholderia_fungorum_MAG_03__testmultiplegenomes.RAST.CDS.3818 or Paraburkholderia_fungorum_MAG_03__testmultiplegenomes.RAST.CDS.1018.
- (R)-3-Hydroxybutanoate [extracellular space] <-> (R)-3-Hydroxybutanoate [cytosol]. transport of r 3 hydroxybutanoate extraorganism cytosolpassive, encoded by Paraburkholderia_fungorum_MAG_03__testmultiplegenomes.RAST.CDS.687.
- 4-Hydroxybenzoate [extracellular space] + H+ [extracellular space] <-> H+ [cytosol] + 4-Hydroxybenzoate [cytosol]. 4 Hydroxybenzoate transport via proton symport, encoded by Paraburkholderia_fungorum_MAG_03__testmultiplegenomes.RAST.CDS.6028 or Paraburkholderia_fungorum_MAG_03__testmultiplegenomes.RAST.CDS.6033 or Paraburkholderia_fungorum_MAG_03__testmultiplegenomes.RAST.CDS.5126 or Paraburkholderia_fungorum_MAG_03__testmultiplegenomes.RAST.CDS.6657 or Paraburkholderia_fungorum_MAG_03__testmultiplegenomes.RAST.CDS.6023.
- Pyridoxal [extracellular space] <-> Pyridoxal [cytosol]. Pyridoxal transport, encoded by unknown gene.
- ATP [cytosol] + H2O [cytosol] + glycys [extracellular space] -> H+ [cytosol] + ADP [cytosol] + Phosphate [cytosol] + glycys [cytosol]. Gly Cys ABC transporters (EC 3.A.1.5.-), encoded by Paraburkholderia_fungorum_MAG_03__testmultiplegenomes.RAST.CDS.2282 or (Paraburkholderia_fungorum_MAG_03__testmultiplegenomes.RAST.CDS.6221 or Paraburkholderia_fungorum_MAG_03__testmultiplegenomes.RAST.CDS.2281).
- ATP [cytosol] + H2O [cytosol] + ppn [extracellular space] -> H+ [cytosol] + ADP [cytosol] + Phosphate [cytosol] + ppn [cytosol]. phosphonate transporting ATPase (EC 3.6.3.28, 7.3.2.2), encoded by Paraburkholderia_fungorum_MAG_03__testmultiplegenomes.RAST.CDS.1522 or Paraburkholderia_fungorum_MAG_03__testmultiplegenomes.RAST.CDS.1521 or Paraburkholderia_fungorum_MAG_03__testmultiplegenomes.RAST.CDS.1520.
- Oxalate [extracellular space] + Formate [cytosol] <-> Formate [extracellular space] + Oxalate [cytosol]. TRANS RXN 213ce, encoded by Paraburkholderia_fungorum_MAG_03__testmultiplegenomes.RAST.CDS.3979 or Paraburkholderia_fungorum_MAG_03__testmultiplegenomes.RAST.CDS.1122.
- ATP [cytosol] + H2O [cytosol] + 2 Aminoethyl phosphonate [extracellular space] -> H+ [cytosol] + ADP [cytosol] + Phosphate [cytosol] + 2 Aminoethyl phosphonate [cytosol]. 2 Aminoethylphosphonate transport via ABC system, encoded by Paraburkholderia_fungorum_MAG_03__testmultiplegenomes.RAST.CDS.4516 or Paraburkholderia_fungorum_MAG_03__testmultiplegenomes.RAST.CDS.4514 or Paraburkholderia_fungorum_MAG_03__testmultiplegenomes.RAST.CDS.651 or (Paraburkholderia_fungorum_MAG_03__testmultiplegenomes.RAST.CDS.4515 or Paraburkholderia_fungorum_MAG_03__testmultiplegenomes.RAST.CDS.650) or Paraburkholderia_fungorum_MAG_03__testmultiplegenomes.RAST.CDS.654 or Paraburkholderia_fungorum_MAG_03__testmultiplegenomes.RAST.CDS.4517.
- ATP [cytosol] + H2O [cytosol] + L-Glutamate [extracellular space] -> H+ [cytosol] + ADP [cytosol] + Phosphate [cytosol] + L-Glutamate [cytosol]. ATP phosphohydrolase polar amino acid importing (EC 3.6.3.21), encoded by (Paraburkholderia_fungorum_MAG_03__testmultiplegenomes.RAST.CDS.590 or Paraburkholderia_fungorum_MAG_03__testmultiplegenomes.RAST.CDS.4720) or (Paraburkholderia_fungorum_MAG_03__testmultiplegenomes.RAST.CDS.588 or Paraburkholderia_fungorum_MAG_03__testmultiplegenomes.RAST.CDS.4722) or Paraburkholderia_fungorum_MAG_03__testmultiplegenomes.RAST.CDS.4721 or (Paraburkholderia_fungorum_MAG_03__testmultiplegenomes.RAST.CDS.4723 or Paraburkholderia_fungorum_MAG_03__testmultiplegenomes.RAST.CDS.3220).
- H+ [cytosol] + L-Glutamate [cytosol] -> L-Glutamate [extracellular space] + H+ [extracellular space]. TRANS RXNBWI 115637cemaizeexpGLT, encoded by unknown gene.
- L-Glutamate [extracellular space] + Sodium [extracellular space] <-> L-Glutamate [cytosol] + Sodium [cytosol]. Na plus glutamate symport, encoded by Paraburkholderia_fungorum_MAG_03__testmultiplegenomes.RAST.CDS.2266.
- ATP [cytosol] + H2O [cytosol] + L-Lysine [extracellular space] -> H+ [cytosol] + ADP [cytosol] + Phosphate [cytosol] + L-Lysine [cytosol]. ATP phosphohydrolase polar amino acid importing (EC 3.6.3.21), encoded by (Paraburkholderia_fungorum_MAG_03__testmultiplegenomes.RAST.CDS.2187 or Paraburkholderia_fungorum_MAG_03__testmultiplegenomes.RAST.CDS.5515 or Paraburkholderia_fungorum_MAG_03__testmultiplegenomes.RAST.CDS.5428) or Paraburkholderia_fungorum_MAG_03__testmultiplegenomes.RAST.CDS.5514 or (Paraburkholderia_fungorum_MAG_03__testmultiplegenomes.RAST.CDS.5430 or Paraburkholderia_fungorum_MAG_03__testmultiplegenomes.RAST.CDS.2185 or Paraburkholderia_fungorum_MAG_03__testmultiplegenomes.RAST.CDS.5517) or (Paraburkholderia_fungorum_MAG_03__testmultiplegenomes.RAST.CDS.5516 or Paraburkholderia_fungorum_MAG_03__testmultiplegenomes.RAST.CDS.5429 or Paraburkholderia_fungorum_MAG_03__testmultiplegenomes.RAST.CDS.2186).
- H+ [extracellular space] + L-Lysine [cytosol] <-> H+ [cytosol] + L-Lysine [extracellular space]. L lysine transport out via proton antiport reversible, encoded by Paraburkholderia_fungorum_MAG_03__testmultiplegenomes.RAST.CDS.6619 or Paraburkholderia_fungorum_MAG_03__testmultiplegenomes.RAST.CDS.679 or Paraburkholderia_fungorum_MAG_03__testmultiplegenomes.RAST.CDS.3560 or Paraburkholderia_fungorum_MAG_03__testmultiplegenomes.RAST.CDS.3846 or Paraburkholderia_fungorum_MAG_03__testmultiplegenomes.RAST.CDS.4475 or Paraburkholderia_fungorum_MAG_03__testmultiplegenomes.RAST.CDS.4700 or Paraburkholderia_fungorum_MAG_03__testmultiplegenomes.RAST.CDS.1106 or Paraburkholderia_fungorum_MAG_03__testmultiplegenomes.RAST.CDS.6318 or Paraburkholderia_fungorum_MAG_03__testmultiplegenomes.RAST.CDS.4498 or Paraburkholderia_fungorum_MAG_03__testmultiplegenomes.RAST.CDS.3412 or Paraburkholderia_fungorum_MAG_03__testmultiplegenomes.RAST.CDS.1101.
- ATP [cytosol] + H2O [cytosol] + L-Proline [extracellular space] -> H+ [cytosol] + ADP [cytosol] + Phosphate [cytosol] + L-Proline [cytosol]. nonpolar amino acid transporting ATPase (EC 3.6.3.22), encoded by Paraburkholderia_fungorum_MAG_03__testmultiplegenomes.RAST.CDS.1443 or Paraburkholderia_fungorum_MAG_03__testmultiplegenomes.RAST.CDS.1444.
- L-Proline [cytosol] <-> L-Proline [extracellular space]. L proline transport via diffusion extracellular to periplasm, encoded by Paraburkholderia_fungorum_MAG_03__testmultiplegenomes.RAST.CDS.6337 or Paraburkholderia_fungorum_MAG_03__testmultiplegenomes.RAST.CDS.1904 or Paraburkholderia_fungorum_MAG_03__testmultiplegenomes.RAST.CDS.134.
- H+ [extracellular space] + L-Proline [extracellular space] -> H+ [cytosol] + L-Proline [cytosol]. TRANS RXNBWI 115637cemaizeexpPRO, encoded by Paraburkholderia_fungorum_MAG_03__testmultiplegenomes.RAST.CDS.134 or Paraburkholderia_fungorum_MAG_03__testmultiplegenomes.RAST.CDS.6337 or Paraburkholderia_fungorum_MAG_03__testmultiplegenomes.RAST.CDS.1904.
- ATP [cytosol] + H2O [cytosol] + Spermidine [extracellular space] -> H+ [cytosol] + ADP [cytosol] + Phosphate [cytosol] + Spermidine [cytosol]. spermidine transport via ABC system (EC 3.6.3.31), encoded by Paraburkholderia_fungorum_MAG_03__testmultiplegenomes.RAST.CDS.4592 or Paraburkholderia_fungorum_MAG_03__testmultiplegenomes.RAST.CDS.760 or Paraburkholderia_fungorum_MAG_03__testmultiplegenomes.RAST.CDS.757 or (Paraburkholderia_fungorum_MAG_03__testmultiplegenomes.RAST.CDS.4594 or Paraburkholderia_fungorum_MAG_03__testmultiplegenomes.RAST.CDS.756) or Paraburkholderia_fungorum_MAG_03__testmultiplegenomes.RAST.CDS.759.
- H+ [extracellular space] + Spermidine [cytosol] <-> H+ [cytosol] + Spermidine [extracellular space]. spermidine transport in via proton antiport, encoded by unknown gene.
- ATP [cytosol] + H2O [cytosol] + Copper [cytosol] -> H+ [cytosol] + ADP [cytosol] + Phosphate [cytosol] + Copper [extracellular space]. Copper transporting ATPase (EC 3.6.3.-, 3.6.3.4, 3.A.3.-.-), encoded by Paraburkholderia_fungorum_MAG_03__testmultiplegenomes.RAST.CDS.4032 or Paraburkholderia_fungorum_MAG_03__testmultiplegenomes.RAST.CDS.751 or Paraburkholderia_fungorum_MAG_03__testmultiplegenomes.RAST.CDS.1551 or Paraburkholderia_fungorum_MAG_03__testmultiplegenomes.RAST.CDS.1550.
- ATP [cytosol] + H2O [cytosol] + Copper [extracellular space] -> H+ [cytosol] + ADP [cytosol] + Phosphate [cytosol] + Copper [cytosol]. Copper transport via ABC system, encoded by Paraburkholderia_fungorum_MAG_03__testmultiplegenomes.RAST.CDS.751 or Paraburkholderia_fungorum_MAG_03__testmultiplegenomes.RAST.CDS.4032 or Paraburkholderia_fungorum_MAG_03__testmultiplegenomes.RAST.CDS.1551 or Paraburkholderia_fungorum_MAG_03__testmultiplegenomes.RAST.CDS.1550.

Subsystem: Transport